One subsystem of 223184.29 (emmamglass/ProbioticsAndWomensHealth), a genome-scale metabolic model of Kocuria marina: 8 reactions and 9 genes.
The model file names no subsystems; reactions are grouped by the subsystem or pathway that their identifiers have in BiGG, VMH, KEGG or MetaCyc, so a group may be only a fragment of its pathway.
The model names genes by KEGG entries, such as kod:HBK84_05885. These are probably homologs, not this organism's own genes.

1. Hydroxymethylpyrimidine Kinase (Phosphorylating), EC 2.7.1.49
   Toxopyrimidine + ATP <=> ADP + H+ + 4-Amino-5-phosphomethyl-2-methylpyrimidine  (cytosol)
   Genes: kod:HBK84_05885

2. Hydroxymethylpyrimidine Phosphokinase, EC 2.7.4.7
   4-Amino-5-phosphomethyl-2-methylpyrimidine + ATP <=> 4-Amino-2-methyl-5-diphosphomethylpyrimidine + ADP  (cytosol)
   Genes: kod:HBK84_05885

3. Tmp-Ppase, EC 2.5.1.3
   4-Methyl-5--2-phosphoethyl-thiazole + H+ + 4-Amino-2-methyl-5-diphosphomethylpyrimidine <=> Thiamine phosphate + PPi  (cytosol)
   Genes: kod:HBK84_02360

4. Rxnqt-4191.D, EC 3.1.3.-, 3.1.3.100, 3.1.3.2
   H2O + Thiamine phosphate => Thiamin + Phosphate + H+  (cytosol)
   Genes: llm:llmg_1854 or kod:HBK84_04865 or psuu:Psuf_007680

5. Thiamin Diphosphate Phosphohydrolase, EC 3.6.1.15
   H2O + TPP <=> Phosphate + H+ + Thiamine phosphate  (cytosol)
   Genes: kod:HBK84_04865 or psuu:Psuf_007680 or gym:GYMC10_4490

6. ATP:thiamin-phosphate phosphotransferase, EC 2.7.4.16
   ATP + Thiamine phosphate => ADP + TPP  (cytosol)
   Genes: kod:HBK84_05380

7. 1-Deoxy-D-Xylulose-5-Phosphate Synthase, EC 2.2.1.7
   Pyruvate + H+ + Glyceraldehyde3-phosphate => CO2 + 1-deoxy-D-xylulose5-phosphate  (cytosol)
   Genes: kod:HBK84_07445

8. glycine oxidase, EC 1.4.3.19
   Glycine => Iminoglycine + 2 H+  (cytosol)
   Genes: kod:HBK84_02355

Subsystem: Thiamine metabolism